Type IV secretion system in Prauserella marina DSM 45268

Genome GCF_002240355.1 (Actinomycetota); 2 of 18 orthologous groups present.

- VirB4, Type IV secretion system ATPase VirB4 (COG3451): BAY61_RS04570 (WP_091810863.1, 961 aa), BAY61_RS18155 (WP_091808791.1, 623 aa), BAY61_RS32415 (WP_091810683.1, 510 aa)
- VirD4, Type IV secretion/DNA transfer system ATPase VirD4/TraG/TraD (COG3505): BAY61_RS01330 (WP_245865659.1, 643 aa), BAY61_RS18165 (WP_094168496.1, 463 aa), BAY61_RS32420 (WP_091810682.1, 578 aa)
Not found in this genome: VirB1 (COG6031), VirB2 (COG3838), VirB3 (COG3702), VirB5 (COG6032), VirB6 (COG3704), VirB7 (COG6033), VirB8 (COG3736), VirB9 (COG3504), VirB10 (COG2948), VirB11 (COG0630), VirD2 (COG3843), VirJ (COG3946), TraF (COG4959), TrbD (COG5268), TrbF (COG3701), TrbL (COG3846)
